# Motor proteins - Trichinella spiralis
KEGG pathway tsp04814
Organism: Trichinella spiralis (Eukaryotes > Animals > other Ecdysozoa > Nematodes)
Projected from a reference pathway through KEGG orthologs, so not all of it need apply to this organism.
Class: Cellular Processes > Cell motility

Genes
- Tsp_10829: hypothetical protein [K10415]
- Tsp_12016: putative cytoplasmic dynein 2 light intermediate chain 1 (mD2LIC) [K10417]
- Tsp_01708: dynein light chain, cytoplasmic [K10418]
- Tsp_14952: dynein light chain, cytoplasmic [K10418]
- Tsp_01695a: dynein light chain LC6, flagellar outer arm [K10418]
- Tsp_02026: dynein light chain 1, cytoplasmic [K10418]
- Tsp_00842: dynein light chain 2, cytoplasmic [K10418]
- Tsp_00658: ATP-dependent RNA helicase abstrakt [K04648]
- Tsp_01415: putative dynactin subunit 2 [K10424]
- Tsp_04132: dynactin subunit 4 [K10426]
- Tsp_05609: dynactin subunit 5 [K10427]
- Tsp_13710: dynactin subunit 6 [K10428]
- Tsp_01257: dynactin subunit 6 [K10428]
- Tsp_06409: alpha-centractin [K16575]
- Tsp_03471: actin-related protein 10 [K16576]
- Tsp_04130: f-actin-capping protein subunit alpha [K10364]
- Tsp_07516: f-actin-capping protein subunit beta [K10365]
- Tsp_00847: tubulin alpha chain [K07374]
- Tsp_08041: tubulin alpha-1 chain [K07374]
- Tsp_01451: tubulin alpha chain [K07374]
- Tsp_01450: tubulin alpha chain [K07374]
- Tsp_04895: tubulin beta chain [K07375]
- Tsp_06382: tubulin gamma-1 chain [K10389]
- Tsp_06224: kinesin heavy chain [K10396; EC 5.6.1.3]
- Tsp_03007: kinesin light chain [K10407]
- Tsp_02668: putative kinesin motor domain protein [K20198]
- Tsp_11983: putative kinesin motor domain protein [K10392]
- Tsp_03652: putative kinesin motor domain protein [K17914]
- Tsp_00344: putative kinesin motor domain protein [K17915]
- Tsp_06311: putative kinesin motor domain protein [K17387]
- Tsp_08746: putative kinesin motor domain protein [K10401]
- Tsp_06003: putative kinesin motor domain protein [K10404]
- Tsp_01664: putative kinesin motor domain protein [K10400]
- Tsp_05539: putative kinesin motor domain protein [K10393]
- Tsp_00619: putative kinesin motor domain protein [K10405; EC 5.6.1.4]
- Tsp_08681: putative myosin head [K10356]
- Tsp_10363: putative myosin head [K10357]
- Tsp_04155: putative MyTH4 domain protein [K10359]
- Tsp_02984: putative myosin head (motor domain) [K17751]
- Tsp_08431: putative myosin head [K17751]
- Tsp_01842: putative myosin head [K10352]
- Tsp_01649: myosin-2 essential light chain [K12751]
- Tsp_08166: actin-5C [K05692]
- Tsp_00055: actin-5C [K05692]
- Tsp_09119: troponin I 2 [K12044]
- Tsp_11390: putative tropomyosin subfamily [K10373]
- Tsp_11392: tropomyosin [K10373]
